# Phenylalanine, tyrosine and tryptophan biosynthesis - Helicobacter felis
KEGG pathway hfe00400
Organism: Helicobacter felis (Prokaryotes > Bacteria > Campylobacterota > Helicobacter)
Derived from the reference map by orthology, which does not show that the pathway is active here.
Class: Metabolism > Amino acid metabolism

Shikimate pathway, phosphoenolpyruvate + erythrose-4P => chorismate (module M00022, complete in this genome):
Step 1: Phosphoenolpyruvate + D-Erythrose 4-phosphate => 2-Dehydro-3-deoxy-D-arabino-heptonate 7-phosphate. Phosphoenolpyruvate + D-Erythrose 4-phosphate + H2O <=> 2-Dehydro-3-deoxy-D-arabino-heptonate 7-phosphate + Orthophosphate (R01826, EC 2.5.1.54). Catalysed by 3-deoxy-7-phosphoheptulonate synthase: HFELIS_06370.
Step 2: 2-Dehydro-3-deoxy-D-arabino-heptonate 7-phosphate => 3-Dehydroquinate. 2-Dehydro-3-deoxy-D-arabino-heptonate 7-phosphate <=> 3-Dehydroquinate + Orthophosphate (R03083, EC 4.2.3.4). Catalysed by 3-dehydroquinate synthase: aroB (HFELIS_03710).
Step 3: 3-Dehydroquinate <=> 3-Dehydroshikimate. 3-Dehydroquinate <=> 3-Dehydroshikimate + H2O (R03084, EC 4.2.1.10). Catalysed by 3-dehydroquinate dehydratase II: aroQ (HFELIS_13820).
Step 4: 3-Dehydroshikimate <=> Shikimate. Shikimate + NADP+ <=> 3-Dehydroshikimate + NADPH + H+ (R02413, EC 1.1.1.25). Catalysed by shikimate dehydrogenase: aroE (HFELIS_10150).
Step 5: Shikimate => Shikimate 3-phosphate. ATP + Shikimate <=> ADP + Shikimate 3-phosphate (R02412, EC 2.7.1.71). Catalysed by shikimate kinase: aroK (HFELIS_09730).
Step 6: Shikimate 3-phosphate <=> 5-O-(1-Carboxyvinyl)-3-phosphoshikimate. Phosphoenolpyruvate + Shikimate 3-phosphate <=> Orthophosphate + 5-O-(1-Carboxyvinyl)-3-phosphoshikimate (R03460, EC 2.5.1.19). Catalysed by 3-phosphoshikimate 1-carboxyvinyltransferase: aroA (HFELIS_09450).
Step 7: 5-O-(1-Carboxyvinyl)-3-phosphoshikimate => Chorismate. 5-O-(1-Carboxyvinyl)-3-phosphoshikimate <=> Chorismate + Orthophosphate (R01714, EC 4.2.3.5). Catalysed by chorismate synthase: aroC (HFELIS_08630).

Tryptophan biosynthesis, chorismate => tryptophan (module M00023, complete in this genome):
Step 1: Chorismate => Anthranilate. Chorismate + Ammonia <=> Anthranilate + Pyruvate + H2O (R00985, EC 4.1.3.27). Catalysed by anthranilate synthase component I: HFELIS_08700; anthranilate synthase component II: HFELIS_08690. Alternatively: Chorismate + L-Glutamine <=> Anthranilate + Pyruvate + L-Glutamate (R00986, EC 4.1.3.27). Catalysed by anthranilate synthase component I: HFELIS_08700; anthranilate synthase component II: HFELIS_08690.
Step 2: Anthranilate <=> N-(5-Phospho-D-ribosyl)anthranilate. N-(5-Phospho-D-ribosyl)anthranilate + Diphosphate <=> Anthranilate + 5-Phospho-alpha-D-ribose 1-diphosphate (R01073, EC 2.4.2.18). Catalysed by anthranilate phosphoribosyltransferase: HFELIS_01950.
Step 3: N-(5-Phospho-D-ribosyl)anthranilate <=> 1-(2-Carboxyphenylamino)-1-deoxy-D-ribulose 5-phosphate (R03509, EC 5.3.1.24). Catalysed by indole-3-glycerol phosphate synthase / phosphoribosylanthranilate isomerase: HFELIS_01960.
Step 4: 1-(2-Carboxyphenylamino)-1-deoxy-D-ribulose 5-phosphate <=> Indoleglycerol phosphate. 1-(2-Carboxyphenylamino)-1-deoxy-D-ribulose 5-phosphate <=> Indoleglycerol phosphate + CO2 + H2O (R03508, EC 4.1.1.48). Catalysed by indole-3-glycerol phosphate synthase: HFELIS_02470; indole-3-glycerol phosphate synthase / phosphoribosylanthranilate isomerase: HFELIS_01960.
Step 5: Indoleglycerol phosphate <=> L-Tryptophan. L-Serine + Indoleglycerol phosphate <=> L-Tryptophan + D-Glyceraldehyde 3-phosphate + H2O (R02722, EC 4.2.1.20). Catalysed by tryptophan synthase alpha chain: trpA (HFELIS_02100); tryptophan synthase beta chain: trpB (HFELIS_01970).

Further reactions:
* Phenylpyruvate <=> L-Phenylalanine. L-Phenylalanine + 2-Oxoglutarate <=> Phenylpyruvate + L-Glutamate (R00694, EC 2.6.1.1). Catalysed by aspartate aminotransferase: aspB (HFELIS_01330).
* Prephenate <=> 3-(4-Hydroxyphenyl)pyruvate. Prephenate + NAD+ <=> 3-(4-Hydroxyphenyl)pyruvate + CO2 + NADH + H+ (R01728, EC 1.3.1.12). Catalysed by prephenate dehydrogenase: tyrA (HFELIS_11180).
* 3-(4-Hydroxyphenyl)pyruvate <=> L-Tyrosine. L-Tyrosine + 2-Oxoglutarate <=> 3-(4-Hydroxyphenyl)pyruvate + L-Glutamate (R00734, EC 2.6.1.1). Catalysed by aspartate aminotransferase: aspB.
* Indoleglycerol phosphate <=> Indole. Indoleglycerol phosphate <=> Indole + D-Glyceraldehyde 3-phosphate (R02340, EC 4.2.1.20). Catalysed by tryptophan synthase alpha chain: trpA; tryptophan synthase beta chain: trpB.
* Indole => L-Tryptophan. L-Serine + Indole <=> L-Tryptophan + H2O (R00674, EC 4.2.1.20). Catalysed by tryptophan synthase alpha chain: trpA; tryptophan synthase beta chain: trpB.

Modules complete in this genome:
* Shikimate pathway, phosphoenolpyruvate + erythrose-4P => chorismate (M00022)
* Tryptophan biosynthesis, chorismate => tryptophan (M00023)
